One subsystem of Psychrobacter_glaciei_S33_bc28_testmultiplegenomes (TheMEMOLab/SalmonMicrobialGenomeAtlas_SMGA), a genome-scale metabolic model of Psychrobacter glaciei: 12 reactions and 7 genes.
The model file names no subsystems; reactions are grouped by the subsystem or pathway that their identifiers have in BiGG, VMH, KEGG or MetaCyc, so a group may be only a fragment of its pathway.

reaction | equation | compartment | EC | gene rule | PMID
ATP pantothenate 4 phosphotransferase | ATP + Pantetheine -> H+ + ADP + Pantetheine 4'-phosphate | cytosol | 2.7.1.33, 2.7.1.34 | Psychrobacter_glaciei_S33_bc28__testmultiplegenomes.RAST.CDS.2174 | -
ATP pantetheine 4 phosphate adenylyltransferase | ATP + Pantetheine 4'-phosphate -> Diphosphate + Dephospho-CoA | cytosol | 2.7.7.3 | Psychrobacter_glaciei_S33_bc28__testmultiplegenomes.RAST.CDS.2193 | -
ATP dephospho CoA 3 phosphotransferase | ATP + Dephospho-CoA -> H+ + ADP + CoA | cytosol | 2.7.1.24 | Psychrobacter_glaciei_S33_bc28__testmultiplegenomes.RAST.CDS.1825 | -
Acyl carrier protein 4 pantetheine phosphohydrolase | 2 H+ + Pantetheine 4'-phosphate + Apoprotein -> H2O + ACP | cytosol | 3.1.4.14 | unknown gene | -
2 3 Dihydroxy 3 methylbutanoate NADP plus oxidoreductase isomerizing | H+ + NADPH + alac_S <-> NADP+ + (R)-2,3-Dihydroxy-3-methylbutanoate | cytosol | 1.1.1.86 | Psychrobacter_glaciei_S33_bc28__testmultiplegenomes.RAST.CDS.2444 | -
2 3 Dihydroxy 3 methylbutanoate hydro lyase | (R)-2,3-Dihydroxy-3-methylbutanoate -> H2O + 3-Methyl-2-oxobutanoate | cytosol | 4.2.1.9 | Psychrobacter_glaciei_S33_bc28__testmultiplegenomes.RAST.CDS.557 | -
5 10 Methylenetetrahydrofolate 3 methyl 2 oxobutanoate hydroxymethyltransferase | H2O + 5,10-Methylenetetrahydrofolate + 3-Methyl-2-oxobutanoate <-> 5,6,7,8-Tetrahydrofolate + 2-Dehydropantoate | cytosol | 2.1.2.11 | Psychrobacter_glaciei_S33_bc28__testmultiplegenomes.RAST.CDS.1906 | -
ATP pantothenate 4 phosphotransferase | ATP + N-[(R)-pantothenoyl]-L-cysteinate -> H+ + ADP + N-((R)-4-Phosphopantothenoyl)-L-cysteine | cytosol | 2.7.1.33 | Psychrobacter_glaciei_S33_bc28__testmultiplegenomes.RAST.CDS.2174 | -
N R 4 Phosphopantothenoyl L cysteine carboxy lyase | H+ + N-((R)-4-Phosphopantothenoyl)-L-cysteine -> CO2 + Pantetheine 4'-phosphate | cytosol | 4.1.1.36 | Psychrobacter_glaciei_S33_bc28__testmultiplegenomes.RAST.CDS.1332 | -
ATP pantothenate 4 phosphotransferase | ATP + pnto_R -> H+ + ADP + D-4'-Phosphopantothenate | cytosol | 2.7.1.33 | Psychrobacter_glaciei_S33_bc28__testmultiplegenomes.RAST.CDS.2174 | -
4 Phosphopantothenate L cysteine ligase | CTP + L-Cysteine + D-4'-Phosphopantothenate -> 2 H+ + Diphosphate + CMP + N-((R)-4-Phosphopantothenoyl)-L-cysteine | cytosol | 6.3.2.5 | Psychrobacter_glaciei_S33_bc28__testmultiplegenomes.RAST.CDS.1332 | -
4 Phosphopantothenate L cysteine ligase | ATP + L-Cysteine + D-4'-Phosphopantothenate -> 2 H+ + Diphosphate + AMP + N-((R)-4-Phosphopantothenoyl)-L-cysteine | cytosol | 6.3.2.5, 6.3.2.51 | Psychrobacter_glaciei_S33_bc28__testmultiplegenomes.RAST.CDS.1332 | -

Subsystem: Pantothenate and CoA biosynthesis